# Protein biosynthesis > ribosome biogenesis > small ribosomal subunit (SSU) > SSU proteome > component *(uS10)

Organism: Solanum tuberosum
Source: MapMan bin assignment (Mercator4 v7, UniTato)

Genes assigned to this bin (3):
- Soltu.DM.10G009330
- Soltu.DM.08G010480
- Soltu.DM.01G035790

Identifier: 17.1.3.1.14
Parent bin: Protein biosynthesis > ribosome biogenesis > small ribosomal subunit (SSU) > SSU proteome
